MapMan bin: Protein homeostasis > ubiquitin-proteasome system > N-degron pathways > Pro/N-degron pathway > GID ubiquitination complex > component GID9
Species: Chlamydomonas reinhardtii
Database: MapMan bin assignment (PLAZA 5.0)
Identifier: 19.2.1.3.1.9
Parent bin: Protein homeostasis > ubiquitin-proteasome system > N-degron pathways > Pro/N-degron pathway > GID ubiquitination complex

Genes assigned to this bin (1):
- CHLRE_03g144867v5 (uncharacterized protein)
